One subsystem of EMBL GEMs Ruegeria meonggei CECT 8411, a genome-scale metabolic model of Ruegeria meonggei CECT 8411: 9 reactions and 13 genes.
The model file names no subsystems; reactions are grouped by the subsystem or pathway that their identifiers have in BiGG, VMH, KEGG or MetaCyc, so a group may be only a fragment of its pathway.

- ATP + (R)-Glycerate → D-Glycerate 2-phosphate + ADP + H+ in the cytosol. Glycerate kinase (EC 2.7.1.31), encoded by WP_085821313.1.
- 3-Phospho-D-glycerate + NAD+ → 3-Phosphohydroxypyruvate + H+ + NADH in the cytosol. Phosphoglycerate dehydrogenase (EC 1.1.1.95), encoded by WP_085822321.1 or WP_085823466.1 or WP_085823827.1.
- 3-Phosphohydroxypyruvate + L-Glutamate → 2-Oxoglutarate + O-Phospho-L-serine in the cytosol. Phosphoserine transaminase (EC 2.6.1.52), encoded by WP_085823467.1.
- H2O + O-Phospho-L-serine → Phosphate + L-Serine in the cytosol. Phosphoserine phosphatase (L-serine) (EC 3.1.3.3), encoded by WP_085823457.1.
- L-Serine + 5,6,7,8-Tetrahydrofolate ⇌ Glycine + H2O + 5,10-Methylenetetrahydrofolate in the cytosol. Glycine hydroxymethyltransferase, reversible (EC 2.1.2.1), encoded by WP_085824697.1 or WP_085824936.1.
- Acetyl-CoA + Glycine ⇌ L-2-Amino-3-oxobutanoate + CoA in the cytosol. Glycine C-acetyltransferase (EC 2.3.1.37), encoded by WP_085823591.1.
- L-Serine → Ammonium + Pyruvate in the cytosol. L-serine deaminase (EC 4.3.1.19), encoded by WP_085821807.1 or WP_085823447.1.
- D-Serine → Ammonium + Pyruvate in the cytosol. D-serine deaminase (EC 4.3.1.18), encoded by WP_085821807.1.
- NAD+ + L-Threonine → L-2-Amino-3-oxobutanoate + H+ + NADH in the cytosol. L-threonine dehydrogenase (EC 1.1.1.103), encoded by WP_085823077.1 or WP_085823695.1.

Subsystem: Glycine and Serine Metabolism